Pathway: Starch and sucrose metabolism - Streptomyces koyangensis
KEGG pathway sky00500
Organism: Streptomyces koyangensis (Prokaryotes > Bacteria > Actinomycetota > Streptomyces)
Projected from a reference pathway through KEGG orthologs, so not all of it need apply to this organism.
Class: Metabolism > Carbohydrate metabolism

Trehalose biosynthesis, D-glucose-1P => trehalose (module M00565, partly present)
1. D-Glucose 1-phosphate => ADP-glucose. Reaction R00948. No gene is listed for this step.
2. ADP-glucose => Amylose. Reaction R02421. No gene is listed for this step.
3. Amylose <=> Starch (R02110, EC 2.4.1.18). Catalysed by 1,4-alpha-glucan branching enzyme: glgB (D0C37_08545).
4. Starch => Maltodextrin. Starch + n H2O <=> (n+1) Maltodextrin (R11261, EC 3.2.1.68). Catalysed by isoamylase: glgX (D0C37_05020), glgX (D0C37_08470).
5. Maltodextrin <=> 1-alpha-D-[(1->4)-alpha-D-Glucosyl](n-1)-alpha-D-glucopyranoside (R01824, EC 5.4.99.15). Catalysed by (1->4)-alpha-D-glucan 1-alpha-D-glucosylmutase: treY (D0C37_05025).
6. 1-alpha-D-[(1->4)-alpha-D-Glucosyl](n-1)-alpha-D-glucopyranoside => alpha,alpha-Trehalose. 1-alpha-D-[(1->4)-alpha-D-Glucosyl](n-1)-alpha-D-glucopyranoside + H2O <=> alpha,alpha-Trehalose + Maltodextrin (R11256, EC 3.2.1.141). Catalysed by maltooligosyltrehalose trehalohydrolase: treZ (D0C37_05040).

Glycogen degradation, glycogen => glucose-6P (module M00855, partly present)
1. Starch => D-Glucose 1-phosphate. Starch + Orthophosphate <=> Amylose + D-Glucose 1-phosphate (R02111, EC 2.4.1.1). Catalysed by glycogen phosphorylase: D0C37_08520; 4-alpha-glucanotransferase: malQ (D0C37_23110).
2. D-Glucose 1-phosphate <=> D-Glucose 6-phosphate (R08639, EC 5.4.2.2). Catalysed by phosphoglucomutase: D0C37_29975.

Further reactions
* D-Glucose 1-phosphate => UDP-glucose. UTP + D-Glucose 1-phosphate <=> Diphosphate + UDP-glucose (R00289, EC 2.7.7.9). Catalysed by UTP--glucose-1-phosphate uridylyltransferase: galU (D0C37_12480).
* D-Glucose => D-Glucose 6-phosphate. ATP + D-Glucose <=> ADP + D-Glucose 6-phosphate (R00299, EC 2.7.1.2). Catalysed by glucokinase: D0C37_01590, D0C37_04280, D0C37_13915, D0C37_25620, D0C37_30985.
* alpha,alpha-Trehalose => D-Glucose + beta-D-Glucose 1-phosphate. alpha,alpha-Trehalose + Orthophosphate <=> D-Glucose + beta-D-Glucose 1-phosphate (R02727, EC 2.4.1.64). Catalysed by alpha,alpha-trehalose phosphorylase: D0C37_20570.
* D-Glucose 6-phosphate <=> D-Fructose 6-phosphate (R00771, EC 5.3.1.9). Catalysed by glucose-6-phosphate isomerase: D0C37_26635.
* UDP-glucose + D-Glucose 6-phosphate => alpha,alpha'-Trehalose 6-phosphate. UDP-glucose + alpha-D-Glucose 6-phosphate <=> UDP + alpha,alpha'-Trehalose 6-phosphate (R02737, EC 2.4.1.15). Catalysed by trehalose 6-phosphate synthase: D0C37_13830.
* alpha,alpha'-Trehalose 6-phosphate => alpha,alpha-Trehalose. alpha,alpha'-Trehalose 6-phosphate + H2O <=> alpha,alpha-Trehalose + Orthophosphate (R02778, EC 3.1.3.12). Catalysed by trehalose 6-phosphate phosphatase: otsB (D0C37_13835).
* alpha,alpha-Trehalose => alpha,alpha'-Trehalose 6-phosphate. alpha,alpha-Trehalose + Protein N(pi)-phospho-L-histidine <=> alpha,alpha'-Trehalose 6-phosphate + Protein histidine (R02780, EC 2.7.1.201). Catalysed by sugar PTS system EIIA component: D0C37_29300.
* alpha-Maltose 1-phosphate => Amylose. alpha-Maltose 1-phosphate + Amylose(n) <=> Orthophosphate + Amylose(n+2) (R09994, EC 2.4.99.16). Catalysed by starch synthase (maltosyl-transferring): D0C37_08530.
* Cellulose => Cellobiose. Cellulose + H2O <=> Cellulose + Cellobiose (R02886, EC 3.2.1.91). Catalysed by cellulose 1,4-beta-cellobiosidase: D0C37_12820.
* Cellobiose => D-Glucose. Cellobiose + H2O <=> 2 D-Glucose (R00306, EC 3.2.1.21). Catalysed by beta-glucosidase: D0C37_00680, D0C37_24325; beta-glucosidase: D0C37_11625, D0C37_21105, D0C37_22450, D0C37_30095.
* 6-Phospho-beta-D-glucosyl-(1,4)-D-glucose => D-Glucose 6-phosphate + D-Glucose. 6-Phospho-beta-D-glucosyl-(1,4)-D-glucose + H2O <=> D-Glucose + D-Glucose 6-phosphate (R00839, EC 3.2.1.86). Catalysed by 6-phospho-beta-glucosidase: D0C37_23075, D0C37_23720.
* Cellulose => Cellodextrin. Cellulose + H2O <=> Cellulose + Cellodextrin (R11307, EC 3.2.1.4). Catalysed by endoglucanase: D0C37_08670, D0C37_10485.
* Cellodextrin => Cellobiose + D-Glucose. Cellodextrin + (n-2) H2O <=> (n-2) D-Glucose + Cellobiose (R02887, EC 3.2.1.21). Catalysed by beta-glucosidase: D0C37_00680, D0C37_24325; beta-glucosidase: D0C37_11625, D0C37_21105, D0C37_22450, D0C37_30095.
* Cellodextrin <=> Cellobiose (R11308, EC 3.2.1.4, 3.2.1.91). Catalysed by endoglucanase: D0C37_08670, D0C37_10485; cellulose 1,4-beta-cellobiosidase: D0C37_12820.
* Starch <=> Dextrin + Maltose (R02112, EC 3.2.1.1). Catalysed by alpha-amylase: D0C37_25065; maltose alpha-D-glucosyltransferase / alpha-amylase: treS (D0C37_08535).
* Maltose => D-Glucose. Maltose + H2O <=> 2 D-Glucose (R00028, EC 3.2.1.20). Catalysed by alpha-glucosidase: D0C37_06675, D0C37_25055, D0C37_29280.
* Maltose <=> alpha,alpha-Trehalose (R01557, EC 5.4.99.16). Catalysed by maltose alpha-D-glucosyltransferase / alpha-amylase: treS.
* Maltose => Maltose 6'-phosphate. Protein N(pi)-phospho-L-histidine + Maltose <=> Protein histidine + Maltose 6'-phosphate (R04111, EC 2.7.1.208). Catalysed by sugar PTS system EIIA component: D0C37_29300.
* Maltose => D-Glucose + Amylose. Amylose + n D-Glucose <=> n Maltose (R05196, EC 2.4.1.25). Catalysed by 4-alpha-glucanotransferase: malQ.
* Maltose => alpha-Maltose 1-phosphate. ATP + Maltose <=> ADP + alpha-Maltose 1-phosphate (R09945, EC 2.7.1.175). Catalysed by maltokinase: D0C37_08540.
* Maltodextrin => Maltose. Maltodextrin + H2O <=> Maltose (R11262, EC 3.2.1.1). Catalysed by alpha-amylase: D0C37_25065; maltose alpha-D-glucosyltransferase / alpha-amylase: treS.
* Sucrose => D-Glucose + D-Fructose. Sucrose + H2O <=> D-Fructose + D-Glucose (R00801, EC 3.2.1.20). Catalysed by alpha-glucosidase: D0C37_06675, D0C37_25055, D0C37_29280.
* D-Fructose => D-Fructose 6-phosphate. ATP + D-Fructose <=> ADP + D-Fructose 6-phosphate (R00760, EC 2.7.1.4). Catalysed by fructokinase: D0C37_04420.
* Sucrose => Sucrose 6-phosphate. Sucrose + Protein N(pi)-phospho-L-histidine <=> Sucrose 6-phosphate + Protein histidine (R00811, EC 2.7.1.211). Catalysed by sucrose PTS system EIIBCA or EIIBC component: D0C37_13765.
* beta-D-Glucoside => D-Glucose. beta-D-Glucoside + H2O <=> D-Glucose + ROH (R03527, EC 3.2.1.21). Catalysed by beta-glucosidase: D0C37_00680, D0C37_24325; beta-glucosidase: D0C37_11625, D0C37_21105, D0C37_22450, D0C37_30095.
